Organism: Marchantia polymorpha

Inferred computationally, by protein orthology, from the curated rice pathway; names of forms and residue numbers follow that pathway's proteins.

Steps, following the curated links (steps without a link are placed after those that make their inputs):

Step 1: 4,4-dimethyl-5alpha-cholesta-8,24-dien-3-beta-ol+NAD(P)H+O2->4alpha-hydroxymethyl-4beta-methyl-5alpha-cholesta-8,24-dien-3beta-ol+NAD(P)++H2O
Equation: 4,4-dimethyl-5alpha-cholesta-8,24-dien-3-beta-ol + NAD(P)H + O2 -> 4alpha-hydroxymethyl-4beta-methyl-5alpha-cholesta-8,24-dien-3beta-ol + NAD(P)+ + H2O
Location: cytosol
Where:
  NAD(P)H = any of NADH, NADPH
  NAD(P)+ = any of NAD+, NADP+
Followed by: step 2

Step 2: 4alpha-hydroxymethyl-4beta-methyl-5alpha-cholesta-8,24-dien-3beta-ol+NAD(P)H+O2->4alpha-formyl-4beta-methyl-5alpha-cholesta-8,24-dien-3beta-ol+NAD(P)++H2O
Equation: 4alpha-hydroxymethyl-4beta-methyl-5alpha-cholesta-8,24-dien-3beta-ol + O2 + NAD(P)H -> 4alpha-formyl-4beta-methyl-5alpha-cholesta-8,24-dien-3beta-ol + NAD(P)+ + 2 H2O
Location: cytosol
Followed by: step 3

Step 3: 4alpha-formyl-4beta-methyl-5alpha-cholesta-8,24-dien-3beta-ol+NAD(P)H+O2->4alpha-carboxy-4beta-methyl-5alpha-cholesta-8,24-dien-3beta-ol+NAD(P)++H2O
Equation: 4alpha-formyl-4beta-methyl-5alpha-cholesta-8,24-dien-3beta-ol + NAD(P)H + O2 -> 4alpha-carboxy-4beta-methyl-5alpha-cholesta-8,24-dien-3beta-ol + NAD(P)+ + H2O
Location: cytosol
Catalyst: Mp4g00340, C-4 methylsterol oxidase activity (EC 1.14.18.9)

Step 4: 4-alpha-methyl zymosterol+NAD(P)H+O2->4alpha-hydroxymethyl-5alpha-cholesta-8,24-dien-3beta-ol+NAD(P)++H2O
Equation: 4-alpha-methyl zymosterol + NAD(P)H + O2 -> 4alpha-hydroxymethyl-5alpha-cholesta-8,24-dien-3beta-ol + NAD(P)+ + H2O
Location: cytosol
Followed by: step 5

Step 5: 4alpha-hydroxymethyl-5alpha-cholesta-8,24-dien-3beta-ol+NAD(P)H+O2->4alpha-formyl-5alpha-cholesta-8,24-dien-3beta-ol+NAD(P)++H2O
Equation: 4alpha-hydroxymethyl-5alpha-cholesta-8,24-dien-3beta-ol + NAD(P)H + O2 -> 4alpha-formyl-5alpha-cholesta-8,24-dien-3beta-ol + NAD(P)+ + 2 H2O
Location: cytosol
Followed by: step 6

Step 6: 4alpha-formyl-5alpha-cholesta-8,24-dien-3beta-ol+NAD(P)H+O2->4alpha-carboxy-5alpha-cholesta-8,24-dien-3beta-ol+NAD(P)++H2O
Equation: 4alpha-formyl-5alpha-cholesta-8,24-dien-3beta-ol + NAD(P)H + O2 -> 4alpha-carboxy-5alpha-cholesta-8,24-dien-3beta-ol + NAD(P)+ + H2O
Location: cytosol

Step 7: Farnesyl-diphosphate farnesyltransferase
Equation: FAPP -> PPi + PSQPP
Location: cytosol
Catalyst: Mp4g01910, obsolete farnesyl-diphosphate farnesyltransferase activity (EC 2.5.1.21)
Where:
  FAPP = 2-trans,6-trans-farnesyl diphosphate(3-)
  PSQPP = presqualene diphosphate
Followed by: step 8

Step 8: presqualene diphosphate+NAD(P)H->squalene+NAD(P)++diphosphate
Equation: PSQPP + NAD(P)H -> SQNE + NAD(P)+ + PPi
Location: cytosol
Catalyst: Mp4g01910, obsolete farnesyl-diphosphate farnesyltransferase activity (EC 2.5.1.21)
Where:
  SQNE = squalene

Step 9: zymosterol->5alpha-cholesta-7,24-dien-3beta-ol
Equation: ZSOL -> 5alpha-cholesta-7,24-dien-3beta-ol
Location: cytosol
Catalyst: Homologues of 3-beta-hydroxysteroid-Delta-isomerase (LOC_OS01G01369.1), cholestenol delta-isomerase activity (EC 5.3.3.5)
Where:
  ZSOL = zymosterol
  Homologues of 3-beta-hydroxysteroid-Delta-isomerase (LOC_OS01G01369.1) = any of Mp2g22650, Mp2g13410

Members (4): Mp2g13410, Mp2g22650, Mp4g00340, Mp4g01910

Pathway: Cholesterol biosynthesis III (via desmosterol)
Plant Reactome R-MPO-1119439; GO: obsolete cholesterol biosynthetic process via desmosterol (GO:0033489)

Parent pathway: Fatty acid and lipid metabolism